One subsystem of EMBL GEMs Comamonas serinivorans DSM 26136, a genome-scale metabolic model of Comamonas serinivorans DSM 26136: 3 reactions and 3 genes.
The model file names no subsystems; reactions are grouped by the subsystem or pathway that their identifiers have in BiGG, VMH, KEGG or MetaCyc, so a group may be only a fragment of its pathway.

- ATP + Bicarbonate + Pyruvate → ADP + H+ + Oxaloacetate + Phosphate in the cytosol. Pyruvate carboxylase (EC 6.4.1.1), encoded by WP_087276352.1 or WP_087278504.1.
- NAD+ + Dihydrolipoamide → H+ + NADH + Lipoamide in the cytosol. Pyruvate dehydrogenase (dihydrolipoamide dehydrogenase) reversible (EC 1.8.1.4), encoded by WP_087278686.1.
- 2-Oxoglutarate + H+ + Lipoamide ⇌ CO2 + S Succinyldihydrolipoamide in the cytosol. Oxoglutarate dehydrogenase (lipoamide) (EC 1.2.4.2), no gene assigned.

Subsystem: TCA cycle